One subsystem of EMBL GEMs Kibdelosporangium phytohabitans KLBMP1111, a genome-scale metabolic model of Kibdelosporangium phytohabitans KLBMP1111: 4 reactions and 6 genes.
The model file names no subsystems; reactions are grouped by the subsystem or pathway that their identifiers have in BiGG, VMH, KEGG or MetaCyc, so a group may be only a fragment of its pathway.

- L-Alanine + H2O + NAD+ -> H+ + NADH + Ammonium + Pyruvate in the cytosol. L-alanine dehydrogenase (EC 1.4.1.1), encoded by WP_054295419.1.
- ATP + CoA + 4-Hydroxyphenylacetate -> AMP + Diphosphate + 4 Hydroxyphenylacetyl CoA C29H42N7O18P3S in the cytosol. Phenylacetate-CoA ligase (hydroxyphenylacetate) (EC 6.2.1.-), encoded by WP_083472585.1.
- Glyceraldehyde 3-phosphate + L-Glutamine + Alpha-D-Ribose 5-phosphate -> L-Glutamate + H+ + 3 H2O + Phosphate + Pyridoxal 5'-phosphate in the cytosol. Pyridoxal-5-phosphate synthase, encoded by WP_054293643.1 and WP_083472175.1.
- N2-Acetyl-L-ornithine + L-Glutamate <-> N-Acetyl-L-glutamate + Ornithine in the cytosol. Ornithine transacetylase (EC 2.3.1.35), encoded by WP_054287713.1 or WP_054290017.1.

Genes: WP_054295419.1, WP_054287713.1, WP_054290017.1, WP_083472585.1, WP_054293643.1, WP_083472175.1

Subsystem: Amino Acid Metabolism